Other glycan degradation - Providencia stuartii MRSN 2154
KEGG pathway psi00511
Organism: Providencia stuartii MRSN 2154 (Prokaryotes > Bacteria > Enterobacteria > Providencia)
Derived from the reference map by orthology, which does not show that the pathway is active here.
Class: Metabolism > Glycan biosynthesis and metabolism

## Genes
- S70_05380: beta-N-acetylhexosaminidase [K12373; EC 3.2.1.52]
- S70_16625: chitobiase (n-acetyl-beta-glucosaminidase)-beta-n acetylhexosaminidase [K12373; EC 3.2.1.52]
